TRNA-queuosine biosynthesis in Anaerospora hongkongensis

Class: tRNA modification. Proteins placed by automatic annotation (unreviewed entries).

Member: preQ1 synthase (EC 1.7.1.13). Genes: queF (EV210_104216, A0A4V2Q8T5)
  7-aminomethyl-7-carbaguanine + 2 NADP(+) = 7-cyano-7-carbaguanine + 2 NADPH + 3 H(+) [RHEA:13409]
Member: tRNA-guanosine(34) preQ1 transglycosylase (EC 2.4.2.29). Genes: tgt (EV210_11058, A0A4R1PWA4)
  7-aminomethyl-7-carbaguanine + guanosine(34) in tRNA = 7-aminomethyl-7-carbaguanosine(34) in tRNA + guanine [RHEA:24104]
Member: S-adenosylmethionine:tRNA ribosyltransferase-isomerase (EC 2.4.99.17). Genes: queA (EV210_11057, A0A4R1PUV3)
  7-aminomethyl-7-carbaguanosine(34) in tRNA + S-adenosyl-L-methionine = epoxyqueuosine(34) in tRNA + adenine + L-methionine + 2 H(+) [RHEA:32155]
